Glycolysis/gluconeogenesis in Vagococcus fluvialis DSM 5731
Subsystem of AGORA2 Vagococcus fluvialis DSM 5731, a genome-scale metabolic model of Vagococcus fluvialis DSM 5731, version 2.01. It holds 32 reactions and 45 genes.

- H2O + Salicin 6-phosphate => 2-(Hydroxymethyl)phenol + D-Glucose 6-phosphate in the cytosol. 6-phospho-beta-glucosidase (EC 3.2.1.86), encoded by DFR54_RS09970 or DFR54_RS09950 or DFR54_RS01035 or DFR54_RS04685 or DFR54_RS07425 or DFR54_RS10785 or DFR54_RS04125 or DFR54_RS05125 or DFR54_RS02890.
- D-Glucose 6-phosphate <=> beta-D-glucose 6-phosphate in the cytosol. alpha-D-Glucose 6-phosphate ketol-isomerase (EC 5.3.1.9), encoded by DFR54_RS08530.
- beta-D-glucose 6-phosphate <=> D-Fructose 6-phosphate in the cytosol. beta-D-Glucose 6-phosphate ketol-isomerase (EC 5.3.1.9), encoded by DFR54_RS08530.
- ATP + D-Fructose 6-phosphate => ADP + D-Fructose 1,6-bisphosphate + H+ in the cytosol. Phosphofructokinase (EC 2.7.1.11), encoded by pfkA.
- D-Fructose 1,6-bisphosphate <=> Dihydroxyacetone phosphate + Glyceraldehyde 3-phosphate in the cytosol. Fructose-Bisphosphate Aldolase (EC 4.1.2.13), encoded by (DFR54_RS05915 or DFR54_RS02535) or DFR54_RS11235.
- Dihydroxyacetone phosphate <=> Glyceraldehyde 3-phosphate in the cytosol. Triose-Phosphate Isomerase (EC 5.3.1.1), encoded by DFR54_RS02540 or tpiA.
- Glyceraldehyde 3-phosphate + NAD+ + phosphate <=> 3-Phospho-D-glyceroyl phosphate + H+ + NADH in the cytosol. Glyceraldehyde-3-Phosphate Dehydrogenase (EC 1.2.1.12, 1.2.1.59), encoded by gap.
- 3-Phospho-D-glyceroyl phosphate + H2O => 3-Phospho-D-glycerate + H+ + phosphate in the cytosol. Acylphosphatase (EC 3.6.1.7), encoded by DFR54_RS08080.
- 3-Phospho-D-glycerate + ATP <=> 3-Phospho-D-glyceroyl phosphate + ADP in the cytosol. Phosphoglycerate Kinase (EC 2.7.2.3), encoded by DFR54_RS05300.
- D-Glycerate 2-phosphate <=> 3-Phospho-D-glycerate in the cytosol. Phosphoglycerate Mutase (EC 5.4.2.1, 5.4.2.11, 5.4.2.12), encoded by gpmA or gpmI.
- D-Fructose 1,6-bisphosphate + H2O => D-Fructose 6-phosphate + phosphate in the cytosol. Fructose-Bisphosphatase (EC 3.1.3.11), encoded by DFR54_RS08660.
- D-Glucose 6-phosphate <=> D-Fructose 6-phosphate in the cytosol. Glucose-6-Phosphate Isomerase (EC 5.3.1.9), encoded by DFR54_RS08530.
- beta D-Glucose 1-phosphate <=> beta-D-glucose 6-phosphate in the cytosol. phosphoglucomutase (EC 5.4.2.2), encoded by pgmB.
- D-Glucose 1-phosphate <=> D-Glucose 6-phosphate in the cytosol. Phosphoglucomutase (EC 5.4.2.2, 5.4.2.5, 5.4.2.8), encoded by DFR54_RS04325.
- H2O + Salicin 6-phosphate => 2-(Hydroxymethyl)phenol + beta-D-glucose 6-phosphate in the cytosol. Salicin 6 phosphate glucohydrolase (EC 3.2.1.86), encoded by DFR54_RS04125 or DFR54_RS10785 or DFR54_RS07425 or DFR54_RS04685 or DFR54_RS02890 or DFR54_RS05125 or DFR54_RS09950 or DFR54_RS09970 or DFR54_RS01035.
- Arbutin 6-phosphate + H2O => D-Glucose 6-phosphate + Hydroquinone in the cytosol. Arbutin 6-phosphate glucohydrolase (EC 3.2.1.86), encoded by DFR54_RS05125 or DFR54_RS02890 or DFR54_RS04685 or DFR54_RS04125 or DFR54_RS10785 or DFR54_RS07425 or DFR54_RS01035 or DFR54_RS09950 or DFR54_RS09970.
- Arbutin 6-phosphate + H2O => beta-D-glucose 6-phosphate + Hydroquinone in the cytosol. Arbutin 6-phosphate glucohydrolase (EC 3.2.1.86), encoded by DFR54_RS09970 or DFR54_RS09950 or DFR54_RS01035 or DFR54_RS04685 or DFR54_RS10785 or DFR54_RS07425 or DFR54_RS04125 or DFR54_RS05125 or DFR54_RS02890.
- Ethanol + NAD+ <=> Acetaldehyde + H+ + NADH in the cytosol. alcohol dehydrogenase (ethanol) (EC 1.1.1.1, 1.1.1.71), encoded by DFR54_RS09280 or DFR54_RS03955 or DFR54_RS06215 or adhE or DFR54_RS12100 or adhE.
- Acetaldehyde + H2O + NAD+ => Acetate + 2 H+ + NADH in the cytosol. Aldehyde Dehydrogenase (Acetaldehyde, NAD) (EC 1.2.1.3, 1.2.1.5), encoded by DFR54_RS01530 or DFR54_RS05910.
- 6-Phospho-beta-D-glucosyl-(1,4)-D-glucose + H2O => D-Glucose 6-phosphate + D-glucose in the cytosol. 6-phospho-beta-glucosidase (EC 3.2.1.86), encoded by DFR54_RS05125 or DFR54_RS02890 or DFR54_RS04685 or DFR54_RS04125 or DFR54_RS10785 or DFR54_RS07425 or DFR54_RS01035 or DFR54_RS09950 or DFR54_RS09970.
- beta D-glucose <=> D-glucose in the cytosol. aldose 1-epimerase (glucose), reversible (EC 5.1.3.3), encoded by DFR54_RS02295 or DFR54_RS07290.
- ATP + D-glucose => ADP + D-Glucose 6-phosphate + H+ in the cytosol. Hexokinase (D-Glucose:ATP) (EC 2.7.1.1, 2.7.1.2), encoded by DFR54_RS01435.
- D-Glycerate 2-phosphate <=> H2O + Phosphoenolpyruvate in the cytosol. Enolase (EC 4.2.1.11), encoded by eno.
- ADP + H+ + Phosphoenolpyruvate => ATP + Pyruvate in the cytosol. Pyruvate Kinase (EC 2.7.1.40), encoded by pyk.
- L-lactate + NAD+ <=> H+ + NADH + Pyruvate in the cytosol. L-Lactate Dehydrogenase (EC 1.1.1.27), encoded by DFR54_RS12910 or DFR54_RS11625.
- ATP + phosphate + Pyruvate => AMP + H+ + Phosphoenolpyruvate + Diphosphate in the cytosol. Pyruvate,phosphate dikinase. (EC 2.7.9.1), encoded by ppdK.
- ATP + D-Fructose 1-phosphate => ADP + D-Fructose 1,6-bisphosphate + H+ in the cytosol. fructose-1-phosphate kinase (EC 2.7.1.56), encoded by pfkB and unknown gene.
- ATP + beta D-glucose => ADP + beta-D-glucose 6-phosphate + H+ in the cytosol. ATPD-glucose 6-phosphotransferase (EC 2.7.1.1), encoded by DFR54_RS01435.
- S-Acetyldihydrolipoamide + CoA <=> Acetyl-CoA + dihydrolipoamide in the cytosol. pyruvate dehydrogenase (dihydrolipoamide) reversible (EC 2.3.1.12), encoded by DFR54_RS05250 or DFR54_RS07900 or DFR54_RS09405 or DFR54_RS00465.
- dihydrolipoamide + NAD+ => H+ + lipoamide + NADH in the cytosol. pyruvate dehydrogenase (dihydrolipoamide dehydrogenase) (EC 1.8.1.4), encoded by lpdA or (lpdA or lpdA or lpdA or lpdA).
- ATP + D-Tagatose 6-phosphate => ADP + H+ + D-Tagatose 1,6-biphosphate in the cytosol. Phosphofructokinase (EC 2.7.1.11), encoded by (pfkB and unknown gene) or pfkA.
- D-Glyceraldehyde + H2O + NAD+ <=> D-glycerate + 2 H+ + NADH in the cytosol. D-Glyceraldehyde:NAD+ Oxidoreductase Ec:1.2.1.3, encoded by DFR54_RS01530 or DFR54_RS05910.